One subsystem of EMBL GEMs Bartonella tamiae Th307, a genome-scale metabolic model of Bartonella tamiae Th307: 3 reactions and 2 genes.
The model file names no subsystems; reactions are grouped by the subsystem or pathway that their identifiers have in BiGG, VMH, KEGG or MetaCyc, so a group may be only a fragment of its pathway.

reaction | equation | compartment | EC | gene rule | PMID
L-2,3,4,5-tetrahydrodipicolinate N2-acetyltransferase | Acetyl-CoA + H2O + 2,3,4,5-Tetrahydrodipicolinate => Coenzyme A + N-Acetyl-L-2-amino-6-oxopimelate | cytosol | 2.3.1.89 | WP_008038384.1 | -
E N-acetyl-L,L-diaminopimelate aminotransferase | L-Glutamate + N-Acetyl-L-2-amino-6-oxopimelate <=> 2-Oxoglutarate + N6-Acetyl-LL-2,6-diaminoheptanedioate | cytosol | 2.6.1.- | WP_008038205.1 | -
N-acetyl-L,L-diaminopimelate deacetylase | H2O + N6-Acetyl-LL-2,6-diaminoheptanedioate <=> LL-2,6-Diaminoheptanedioate + Acetate | cytosol | 3.5.1.47 | - | -

Genes: WP_008038205.1, WP_008038384.1

Subsystem: Lysine biosynthesis